MapMan bin: Amino acid metabolism > degradation > proline > delta-1-pyrroline-5-carboxylate dehydrogenase
Species: Schrenkiella parvula
Database: MapMan bin assignment (PLAZA 5.0)
Identifier: 4.2.3.2
Parent bin: Amino acid metabolism > degradation > proline

Genes assigned to this bin (1):
- Sp2g25700
